# Cellular respiration > oxidative phosphorylation > cytochrome c reductase complex > component cytochrome b

Organism: Allium sativum
Source: MapMan bin assignment (PLAZA 5.0)

Genes assigned to this bin (4):
- Asa7G04121
- Asa4G00070
- Asa6G00289
- Asa0G03327

Identifier: 2.4.3.1
Parent bin: Cellular respiration > oxidative phosphorylation > cytochrome c reductase complex
